Organism: Pseudodesulfovibrio alkaliphilus. Proteins placed by automatic annotation (unreviewed entries).

Sub-pathway: dTMP from thymine
Step 1 of 2: thymidine phosphorylase (EC 2.4.2.4); pyrimidine-nucleoside phosphorylase (EC 2.4.2.2). Genes: deoA (GKC30_11760, A0A7K1KQR5)
  thymidine + phosphate = 2-deoxy-alpha-D-ribose 1-phosphate + thymine [RHEA:16037]

Pathway: dTMP biosynthesis via salvage pathway (pyrimidine metabolism) in Pseudodesulfovibrio alkaliphilus.
